67827.25 (emmamglass/ProbioticsAndWomensHealth): Pentose phosphate pathway
Organism: Citrobacter werkmanii
27 reactions and 61 genes.
The model file names no subsystems; reactions are grouped by the subsystem or pathway that their identifiers have in BiGG, VMH, KEGG or MetaCyc, so a group may be only a fragment of its pathway.
Gene identifiers with a prefix, such as ect:ECIAI39_4374, appear to be sequence matches in KEGG and can belong to other species.

- D-Ribose + ATP <-> ribose-5-phosphate + ADP + H+ in the cytosol. Ribokinase (EC 2.7.1.15), encoded by ect:ECIAI39_4374 or rle:pRL120009 or vga:BSQ33_03655 or pvg:CRN77_11395 or efe:EFER_0074 or lne:FZC33_09500 or pmr:PMI1528 or dzc:W909_18640 or cfd:CFNIH1_06480 or dmu:Desmu_0357 or mbj:KQ51_01759 or pvl:AOB99_08105 or cfd:CFNIH1_06805 or psee:FRP1_20565 or sera:Ser39006_000710.
- ATP + ribose-5-phosphate <-> AMP + H+ + PRPP in the cytosol. 5-phosphoribose pyrophosphorylase (EC 2.7.6.1), encoded by sty:STY1906 or cfd:CFNIH1_04495.
- Ribose 1,5-bisphosphate + ATP + H+ <-> ADP + PRPP in the cytosol. ATP:ribose-1,5-bisphosphate phosphotransferase (EC 2.7.4.23), encoded by cfd:CFNIH1_08140.
- ribose-5-phosphate <-> D-Ribulose5-phosphate in the cytosol. 5-phosphoribose isomerase (EC 5.3.1.6), encoded by pcay:FRD00_24375 or dca:Desca_2643 or dfg:B0537_15720 or sde:Sde_0612 or cwe:CO701_02630.
- Formaldehyde + D-Ribulose5-phosphate <-> D-arabino-6-Phospho-hex-3-ulose in the cytosol. D-Arabino-Hex-3-Ulose-6-Phosphate Formaldehyde-Lyase (D-Ribulose-5-Phosphate-Forming) (EC 4.1.2.43), encoded by kpn:KPN_02957.
- D-arabino-6-Phospho-hex-3-ulose <-> 6-O-phosphonato-beta-D-fructofuranose in the cytosol. D-Arabino-Hex-3-Ulose-6-Phosphate Isomerase (EC 5.3.1.27), encoded by ast:Asulf_00974 or echg:FY206_18840.
- D-Xylulose5-phosphate + D-Erythrose4-phosphate <-> Glyceraldehyde3-phosphate + 6-O-phosphonato-beta-D-fructofuranose in the cytosol. D-Fructose 6-phosphate:D-glyceraldehyde-3-phosphate glycolaldehyde transferase (EC 2.2.1.1), encoded by apv:Apar_0129 or cfd:CFNIH1_01655 or cie:AN232_11400.
- Glyceraldehyde3-phosphate + Sedoheptulose7-phosphate <-> D-fructose-6-phosphate + D-Erythrose4-phosphate in the cytosol. Transaldolase (EC 2.2.1.2), encoded by cthm:CFE_0318 or cif:AL515_04845 or lio:JL53_14880.
- 2-Keto-3-deoxy-6-phosphogluconate <-> Pyruvate + Glyceraldehyde3-phosphate in the cytosol. 2-Dehydro-3-Deoxy-D-Gluconate-6-Phosphate D-Glyceraldehyde-3-Phosphate-Lyase (EC 4.1.2.-, 4.1.2.14), encoded by cie:AN232_04685 or str:Sterm_0677 or cfd:CFNIH1_20405.
- D-Xylulose5-phosphate + alpha-D-Ribose 5-phosphate <-> Glyceraldehyde3-phosphate + Sedoheptulose7-phosphate in the cytosol. Transketolase (EC 2.2.1.1), encoded by apv:Apar_0129 or cfd:CFNIH1_01655 or cie:AN232_11400.
- deoxyribose-5-phosphate <-> Acetaldehyde + Glyceraldehyde3-phosphate in the cytosol. 2-Deoxy-D-Ribose-5-Phosphate Acetaldehyde-Lyase (D-Glyceraldehyde-3-Phosphate-Forming) (EC 4.1.2.4), encoded by cfd:CFNIH1_09625 or tid:Thein_0176.
- D-Ribulose5-phosphate <-> D-Xylulose5-phosphate in the cytosol. Erythrose-4-Phosphate Epimerase (EC 5.1.3.1), encoded by cfd:CFNIH1_04600.
- NADP + 6-Phospho-D-gluconate <-> NADPH + CO2 + D-Ribulose5-phosphate in the cytosol. Phosphogluconate Dehydrogenase (Decarboxylating) (EC 1.1.1.351, 1.1.1.44), encoded by snu:SPNA45_01674 or cyo:CD187_09005 or mkr:MKOR_00050.
- GLCN + NADP <-> 2-Dehydro-D-gluconate + NADPH + H+ in the cytosol. D-Gluconate:Nadp+ 2-Oxidoreductase (EC 1.1.1.215), encoded by cfd:CFNIH1_05395.
- Q + ALPHA-D-GLUCOSE <-> Gluconolactone + QH2 in the cytosol. D-glucose:ubiquinone oxidoreductase (EC 1.1.5.2), encoded by cie:AN232_25810 or hma:pNG7073.
- NADP + beta-D-Glucose <-> NADPH + H+ + Gluconolactone in the cytosol. beta-D-Glucose:NADP+ 1-oxoreductase (EC 1.1.1.119, 1.1.1.47), encoded by bam:Bamb_6448.
- NAD + beta-D-Glucose <-> NADH + H+ + Gluconolactone in the cytosol. beta-D-Glucose:NAD+ 1-oxoreductase (EC 1.1.1.118, 1.1.1.47), encoded by bam:Bamb_6448.
- Ribose 1-phosphate <-> alpha-D-Ribose 5-phosphate in the cytosol. Phosphoglucomutase (EC 5.4.2.2, 5.4.2.7), encoded by cbra:A6J81_09660 or stur:STURON_00823 or cie:AN232_00275.
- ATP + GLCN <-> ADP + H+ + 6-Phospho-D-gluconate in the cytosol. Gluconokinase (EC 2.7.1.12), encoded by cfd:CFNIH1_04820 or cie:AN232_00925.
- 6-phospho-D-glucono-1-5-lactone + H2O <-> 6-Phospho-D-gluconate + H+ in the cytosol. 6-Phosphogluconolactonase (EC 3.1.1.31), encoded by cfd:CFNIH1_13955.
- 6-Phospho-D-gluconate -> H2O + 2-Dehydro-3-deoxy-D-galactonate 6-phosphate in the cytosol. 6-Phospho-D-gluconate hydro-lyase(2-dehydro-3-deoxy-6-phospho-D-gluconate-forming) (EC 4.2.1.12), encoded by cie:AN232_15355.
- ATP + 2-keto-3-deoxygluconate <-> ADP + H+ + 2-Dehydro-3-deoxy-D-galactonate 6-phosphate in the cytosol. ATP:2-dehydro-3-deoxy-D-gluconate 6-phosphotransferase (EC 2.7.1.45), encoded by llp:GH975_03455 or pse:NH8B_4087 or cfd:CFNIH1_05255 or cfd:CFNIH1_05385.
- H2O + D-Glyceraldehyde + Oxidizedferredoxin <-> 3 H+ + Glycerate + Reducedferredoxin in the cytosol. glyceraldehyde ferredoxin oxidoreductase (EC 1.2.7.5), encoded by gpa:GPA_25520.
- ATP + Glycerate <-> ADP + H+ + 2-Phospho-D-glycerate in the cytosol. ATP:(R)-glycerate 2-phosphotransferase (EC 2.7.1.-, 2.7.1.165, 2.7.1.31), encoded by cie:AN232_07640 or cfd:CFNIH1_00865 or cfd:CFNIH1_12715.
- deoxyribose-1-phosphate <-> deoxyribose-5-phosphate in the cytosol. 2-Deoxy-D-ribose 1-phosphate 1,5-phosphomutase (EC 5.4.2.7), encoded by cie:AN232_00275.
- deoxyribose-5-phosphate + ADP + H+ <-> Thyminose + ATP in the cytosol. Deoxyribokinase (EC 2.7.1.15), encoded by ect:ECIAI39_4374 or rle:pRL120009 or vga:BSQ33_03655 or pvg:CRN77_11395 or efe:EFER_0074 or lne:FZC33_09500 or pmr:PMI1528 or dzc:W909_18640 or cfd:CFNIH1_06480 or dmu:Desmu_0357 or mbj:KQ51_01759 or pvl:AOB99_08105 or cfd:CFNIH1_06805 or psee:FRP1_20565 or sera:Ser39006_000710.
- NADP + beta-D-Glucose 6-phosphate <-> NADPH + H+ + 6-phospho-D-glucono-1-5-lactone in the cytosol. 6-phosphoglucose dehydrogenase (EC 1.1.1.49), encoded by cfd:CFNIH1_20415.